MapMan bin: Cell cycle organisation > cytokinesis > cell-plate formation > SNARE cell-plate vesicle fusion complex > Qa-SNARE component KNOLLE
Species: Arabidopsis thaliana
Database: MapMan bin assignment (PLAZA 5.0)
Identifier: 13.4.2.3.1
Parent bin: Cell cycle organisation > cytokinesis > cell-plate formation > SNARE cell-plate vesicle fusion complex

Genes assigned to this bin (1):
- SYP111 (syntaxin of plants 111)
